A pathway in Bos taurus.

Interactions:
- (thio esters, carboxylic acid esters, amides) -> OH; OH; OH (thio esters, amides, carboxylic acid esters) (stimulated by (CES5A, ESD, LIPA, CES2, BREH1))
- Phosphoric acid esters -> OH (Phosphoric acid esters) (stimulated by (PON3, PON2, PON1))

Genes and proteins (8): CES5A, ESD, LIPA, PON3, CES2, PON2, BREH1, PON1

Metabolites: thio esters, Phosphoric acid esters, carboxylic acid esters, amides

Pathway name: Phase I biotransformations, non-P450
Organism: Bos taurus. WikiPathways WP136.
This pathway was inferred from Homo sapiens pathway WP136.gpml (WP136_r137184) with a 100.0% conversion rate.
Classified as: cytochrome P450-independent phase I biotransformation pathway

This pathway lists several phase 1 biotransformations and their related enzymes.

Proteins on this pathway have targeted assays available via the CPTAC Assay Portal

Diagram labels: Hydrolysis
References:
- Klaassen, C.D. et al. (2003) Casarett & Doull's Essentials of Toxicology ISNB 0071389148. ISBN 0-07-138914-8